Tricarboxylic acid cycle in Shewanella bicestrii

Class: Carbohydrate metabolism. Proteins placed by automatic annotation (unreviewed entries).

Sub-pathway: isocitrate from oxaloacetate
Step 1 of 2: citrate synthase (unknown stereospecificity) (EC 2.3.3.16); citrate (Si)-synthase (EC 2.3.3.1). Genes: CF168_12200 (A0A220UNS1)
  oxaloacetate + acetyl-CoA + H2O = citrate + CoA + H(+) [RHEA:16845]
Step 1 of 2: citrate synthase (unknown stereospecificity) (EC 2.3.3.16); citrate (Si)-synthase (EC 2.3.3.1); 2-methylcitrate synthase (EC 2.3.3.5). Genes: CF168_01635 (A0A220UI35)
  oxaloacetate + acetyl-CoA + H2O = citrate + CoA + H(+) [RHEA:16845]
  propanoyl-CoA + oxaloacetate + H2O = (2S,3S)-2-methylcitrate + CoA + H(+) [RHEA:23780]
Step 2 of 2: aconitate hydratase (EC 4.2.1.3); 2-methylisocitrate dehydratase (EC 4.2.1.99). Genes: acnB (CF168_18655, A0A220UR95)
  citrate = D-threo-isocitrate [RHEA:10336]
  (2S,3R)-3-hydroxybutane-1,2,3-tricarboxylate = 2-methyl-cis-aconitate + H2O [RHEA:17941]

Sub-pathway: succinate from succinyl-CoA (ligase route)
Step 1 of 1: succinate--CoA ligase (ADP-forming) (EC 6.2.1.5); succinate--CoA ligase (GDP-forming) (EC 6.2.1.4). Genes: sucD (CF168_12160, A0A220UN23), sucC (CF168_12165, A0A220UNI4)
  succinate + ATP + CoA = succinyl-CoA + ADP + phosphate [RHEA:17661]
  GTP + succinate + CoA = succinyl-CoA + GDP + phosphate [RHEA:22120]

Sub-pathway: fumarate from succinate (eukaryal route)
Step 1 of 1: succinate dehydrogenase (EC 1.3.5.1). Genes: CF168_12185 (A0A220UMU5)
  a quinone + succinate = fumarate + a quinol [RHEA:40523]

Not placed at a step:
Other members. Genes: sdhD (CF168_12190, A0A220UT19)
